L-kynurenine degradation in Streptomyces gardneri

Class: Amino-acid degradation. Proteins placed by automatic annotation (unreviewed entries).

Sub-pathway: L-alanine and anthranilate from L-kynurenine
Step 1 of 1: kynureninase (EC 3.7.1.3). Genes: kynU (SGA01_43420, A0A4Y3RPM7)
  L-kynurenine + H2O = anthranilate + L-alanine + H(+) [RHEA:16813]
  3-hydroxy-L-kynurenine + H2O = 3-hydroxyanthranilate + L-alanine + H(+) [RHEA:25143]
